Tetrahydrofolate biosynthesis in Aurantiacibacter marinus

Class: Cofactor biosynthesis. Proteins placed by automatic annotation (unreviewed entries).

Sub-pathway: 5,6,7,8-tetrahydrofolate from 7,8-dihydrofolate
Step 1 of 1: dihydrofolate reductase (EC 1.5.1.3). Genes: AAV99_04600 (A0A0H0XWZ9)
  (6S)-5,6,7,8-tetrahydrofolate + NADP(+) = 7,8-dihydrofolate + NADPH + H(+) [RHEA:15009]

Not placed at a step:
Other members. Genes: AAV99_05655 (A0A0H0XSP8)
